Vitamins and Cofactor Biosynthesis in Luteimonas tolerans UM1
Subsystem of EMBL GEMs Luteimonas tolerans UM1, a genome-scale metabolic model of Luteimonas tolerans UM1. It holds 4 reactions and 2 genes.
The model file names no subsystems; reactions are grouped by the subsystem or pathway that their identifiers have in BiGG, VMH, KEGG or MetaCyc, so a group may be only a fragment of its pathway.

- 4-Amino-5-hydroxymethyl-2-methylpyrimidine + CTP => 4-Amino-2-methyl-5-phosphomethylpyrimidine + CDP + H+ in the cytosol. Hydroxymethylpyrimidine kinase (CTP), encoded by WP_076587465.1.
- 4-Amino-5-hydroxymethyl-2-methylpyrimidine + UTP => 4-Amino-2-methyl-5-phosphomethylpyrimidine + H+ + UDP in the cytosol. Hydroxymethylpyrimidine kinase (UTP), encoded by WP_076587465.1.
- 4-Amino-5-hydroxymethyl-2-methylpyrimidine + GTP => 4-Amino-2-methyl-5-phosphomethylpyrimidine + GDP + H+ in the cytosol. Hydroxymethylpyrimidine kinase (GTP), encoded by WP_076587465.1.
- 2-C-methyl-D-erythritol 2,4-cyclodiphosphate + H+ + Ferredoxin (reduced form 4:2) => 1-hydroxy-2-methyl-2-(E)-butenyl 4-diphosphate + H2O + Ferredoxin (oxidized form 4:2) in the cytosol. 2C-methyl-D-erythritol 2,4 cyclodiphosphate dehydratase, encoded by WP_076587933.1.

Genes: WP_076587465.1, WP_076587933.1